L-tryptophan biosynthesis in Kineococcus rhizosphaerae

Class: Amino-acid biosynthesis. Proteins placed by automatic annotation (unreviewed entries).

Sub-pathway: L-tryptophan from chorismate
Step 2 of 5: anthranilate phosphoribosyltransferase (EC 2.4.2.18). Genes: trpD (CLV37_102446, A0A2T0R8H4)
  N-(5-phospho-beta-D-ribosyl)anthranilate + diphosphate = 5-phospho-alpha-D-ribose 1-diphosphate + anthranilate [RHEA:11768]
Step 4 of 5: indole-3-glycerol-phosphate synthase (EC 4.1.1.48). Genes: trpC (CLV37_101213, A0A2T0RA08)
  1-(2-carboxyphenylamino)-1-deoxy-D-ribulose 5-phosphate + H(+) = (1S,2R)-1-C-(indol-3-yl)glycerol 3-phosphate + CO2 + H2O [RHEA:23476]
Step 5 of 5: tryptophan synthase (EC 4.2.1.20). Genes: trpA (CLV37_101215, A0A2T0R9X7), trpB (CLV37_101214, A0A2T0RA20)
  (1S,2R)-1-C-(indol-3-yl)glycerol 3-phosphate + L-serine = D-glyceraldehyde 3-phosphate + L-tryptophan + H2O [RHEA:10532]
